Organism: Brassica oleracea
Source: PlantRegMap (part 3 of 4)

Genes with the motif in their promoter, continued:
LOC106344640, LOC106345036, LOC106318537, LOC106332690, LOC106298459, LOC106303191, LOC106320214, LOC106312927, LOC106298942, LOC106334302, LOC106307344, LOC106292912, LOC106334378, LOC106328191, LOC106335828, LOC106327181, LOC106310224, LOC106312539, LOC106314136, LOC106302855, LOC106338255, LOC106307879, LOC106298119, LOC106327759, LOC106302997,
LOC106296069, LOC106312891, LOC106345084, LOC106313520, LOC106343937, LOC106335208, LOC106328780, LOC106298879, LOC106324160, LOC106297218, LOC106331879, LOC106298097, LOC106314712, LOC106314283, LOC106298380, LOC106302212, LOC106318662, LOC106296662, LOC106334898, LOC106328790, LOC106331237, LOC106325715, LOC106336116, LOC106323074, LOC106307616,
LOC106317977, LOC106308237, LOC106333809, LOC106325179, LOC106307078, LOC106308722, LOC106343017, LOC106315482, LOC106332590, LOC106336395, LOC106314163, LOC106337370, LOC106323102, LOC106300089, LOC106300164, LOC106326987, LOC106303178, LOC106317735, LOC106297276, LOC106325520, LOC106345016, LOC106297254, LOC106332005, LOC106338709, LOC106315663,
LOC106337580, LOC106334295, LOC106323232, LOC106333752, LOC106303963, TRNAE-CUC, LOC106308148, LOC106329761, LOC106319443, LOC106300749, LOC106294834, LOC106321201, LOC106327523, LOC106314229, LOC106329910, LOC106341615, LOC106318540, LOC106306603, LOC106320422, LOC106341247, LOC106339050, LOC106324448, LOC106328246, LOC106326776, LOC106336503,
LOC106294297, LOC106318363, LOC106329630, LOC106319858, LOC106312480, LOC106339926, LOC106342697, LOC106324569, LOC106327681, LOC106300604, LOC106297696, LOC106309213, LOC106312346, LOC106316564, LOC106340322, LOC106321809, LOC106317750, LOC106337240, LOC106322618, LOC106325226, LOC106297139, LOC106303325, LOC106317543, LOC106308579, LOC106323441,
LOC106307192, LOC106321144, LOC106314875, LOC106302101, LOC106302460, LOC106331305, LOC106293996, LOC106293846, LOC106320142, LOC106292339, LOC106308400, LOC106324292, LOC106306189, TRNAG-CCC, LOC106323413, LOC106308525, LOC106324662, LOC106342869, LOC106331487, LOC106318631, LOC106324278, LOC106331686, LOC106312137, LOC106322796, LOC106342605,
LOC106312656, LOC106293373, LOC106303082, LOC106344946, LOC106328895, LOC106298435, LOC106336877, LOC106306307, LOC106338595, LOC106327459, LOC106293607, LOC106308417, LOC106335932, LOC106301065, LOC106339407, LOC106338282, LOC106333075, LOC106303862, LOC106335067, LOC106303030, LOC106307458, LOC106302826, LOC106314814, LOC106312874, LOC106337707,
LOC106334691, LOC106340814, LOC106330440, LOC106297503, LOC106330441, LOC106310911, LOC106293891, LOC106301903, LOC106334258, LOC106305695, LOC106306216, LOC106328016, LOC106309494, LOC106332811, LOC106326833, LOC106294514, LOC106314241, LOC106318791, LOC106293470, LOC106343252, LOC106335576, LOC106292445, LOC106321106, LOC106336958, LOC106341899,
LOC106296995, LOC106332264, LOC106341015, LOC106339564, LOC106322253, LOC106310688, LOC106305329, LOC106310767, LOC106334081, LOC106302667, LOC106336997, LOC106334536, LOC106298204, TRNAL-CAG, LOC106322980, LOC106313887, LOC106338600, LOC106306096, LOC106332437, LOC106335536, LOC106320241, LOC106338485, LOC106333294, LOC106341195, LOC106309980,
LOC106315090, LOC106339634, LOC106319068, LOC106295763, LOC106307079, LOC106328296, LOC106330937, LOC106335098, LOC106338366, LOC106344168, LOC106324463, LOC106338653, LOC106317097, LOC106329686, LOC106315056, LOC106312308, LOC106317358, LOC106322487, LOC106338749, LOC106301433, LOC106311448, LOC106336394, LOC106337897, LOC106307189, LOC106304542,
LOC106297042, LOC106319451, LOC106336614, LOC106300739, LOC106321807, LOC106334901, LOC106308041, LOC106320867, LOC106341098, LOC106297792, LOC106312518, LOC106299781, LOC106344452, LOC106333502, LOC106338316, LOC106305424, LOC106315982, LOC106320820, LOC106322026, LOC106317903, LOC106311234, LOC106336760, LOC106299293, LOC106315643, LOC106308414,
LOC106314889, LOC106329264, LOC106308176, LOC106322166, LOC106343592, LOC106343280, LOC106293659, LOC106294758, LOC106292720, LOC106302053, LOC106341834, LOC106311567, LOC106344787, LOC106333282, LOC106314429, LOC106323583, LOC106309687, LOC106292898, LOC106330191, LOC106315033, LOC106343641, LOC106303462, LOC106300303, LOC106297702, LOC106341802,
LOC106315177, LOC106321991, LOC106342888, LOC106318558, LOC106311062, LOC106330259, LOC106300453, LOC106338542, LOC106302030, LOC106327659, LOC106313048, LOC106323703, LOC106334386, LOC106334249, LOC106305159, LOC106340872, LOC106334848, LOC106318310, LOC106325292, LOC106334003, LOC106330360, LOC106304818, LOC106301795, LOC106326748, LOC106325026,
LOC106322160, LOC106330396, LOC106301814, LOC106339026, LOC106319762, LOC106306064, LOC106297465, LOC106310430, LOC106329551, LOC106326712, LOC106298718, LOC106292208, LOC106302548, LOC106318045, LOC106326972, LOC106334732, TRNAQ-UUG, TRNAA-AGC, LOC106299957, LOC106325802, LOC106308143, LOC106324230, LOC106320878, LOC106315882, LOC106335036,
LOC106335301, LOC106338272, LOC106327647, LOC106310692, LOC106342510, LOC106312705, LOC106331791, LOC106340249, LOC106293463, LOC106344007, LOC106318457, LOC106295181, LOC106303895, LOC106341490, LOC106319923, LOC106323047, LOC106329561, LOC106317639, LOC106335803, LOC106320848, LOC106319073, LOC106317269, LOC106318031, LOC106334414, LOC106326932,
LOC106323717, LOC106297523, LOC106305136, LOC106324012, LOC106330232, LOC106296708, LOC106342595, LOC106335981, LOC106302367, LOC106318653, LOC106306310, LOC106337094, LOC106328759, LOC106310048, LOC106315577, LOC106292443, LOC106323144, LOC106304562, LOC106341091, LOC106319312, LOC106296163, LOC106331737, LOC106331067, LOC106307390, LOC106325172,
LOC106302306, LOC106302232, LOC106307653, LOC106296435, LOC106316700, LOC106294991, LOC106318447, LOC106320393, LOC106322579, LOC106342225, LOC106299163, LOC106324745, LOC106314238, LOC106318099, LOC106297333, LOC106308767, LOC106294609, LOC106298585, LOC106323953, LOC106326714, LOC106314618, LOC106317818, LOC106315811, LOC106306636, LOC106327636,
LOC106328817, LOC106320313, LOC106344505, LOC106292203, LOC106326825, LOC106311601, LOC106306024, LOC106334273, LOC106336220, LOC106325863, LOC106335912, LOC106338901, LOC106300326, LOC106335129, LOC106340490, LOC106300511, LOC106318133, LOC106314937, LOC106292978, LOC106337567, LOC106303473, LOC106296283, LOC106324273, LOC106319229, LOC106297504,
LOC106331348, LOC106318979, LOC106296631, LOC106342285, LOC106295743, LOC106338865, LOC106337874, LOC106336149, LOC106335044, LOC106335472, LOC106323056, LOC106309584, LOC106330954, LOC106341763, LOC106339912, LOC106342152, LOC106303112, LOC106296252, LOC106302574, LOC106315163, LOC106307166, LOC106332056, LOC106324245, LOC106329999, LOC106313071,
LOC106344348, LOC106315748, LOC106296070, LOC106294441, LOC106306533, LOC106335046, LOC106320410, LOC106339911, LOC106306069, LOC106330502, LOC106304290, LOC106341031, LOC106320378, LOC106323628, LOC106342701, LOC106318757, LOC106292899, LOC106327366, LOC106340065, TRNAR-ACG, LOC106297660, LOC106327932, LOC106296588, LOC106306009, LOC106330262,
LOC106309395, LOC106318215, LOC106295057, LOC106299821, LOC106343259, LOC106292776, LOC106332285, LOC106301771, LOC106303467, LOC106321778, LOC106293542, LOC106327610, LOC106332115, LOC106307523, LOC106304824, LOC106303391, LOC106339162, LOC106292858, LOC106306535, LOC106304938, LOC106317130, LOC106328623, LOC106311867, LOC106326004, LOC106340922,
LOC106334138, LOC106324540, LOC106303339, LOC106339117, LOC106344032, LOC106317394, LOC106297130, LOC106293044, LOC106331717, LOC106303376, LOC106328547, LOC106314007, LOC106301015, LOC106314255, LOC106325272, LOC106319729, LOC106314410, LOC106316272, LOC106293522, LOC106295331, LOC106325851, LOC106312341, LOC106301533, LOC106305937, LOC106337167,
LOC106300387, LOC106308642, LOC106314514, LOC106295267, LOC106307030, LOC106314208, LOC106327728, LOC106299916, LOC106304151, LOC106337621, LOC106335613, LOC106318965, LOC106329799, LOC106339820, LOC106322053, LOC106325582, LOC106303834, LOC106320316, LOC106328529, LOC106302931, LOC106341960, LOC106298551, LOC106312278, LOC106317321, LOC106342024,
LOC106309194, LOC106300537, LOC106331595, LOC106339120, LOC106333959, LOC106339390, LOC106327963, LOC106335903, LOC106343551, LOC106337872, LOC106316091, LOC106312760, LOC106302482, LOC106324120, LOC106310169, LOC106297880, LOC106296921, LOC106337011, LOC106303465, LOC106307433, LOC106298104, LOC106319346, LOC106304676, LOC106312362, LOC106322780,
LOC106298298, LOC106318144, LOC106337797, LOC106320910, LOC106315603, LOC106342463, LOC106322996, LOC106297997, LOC106297474, LOC106316991, LOC106294419, LOC106335423, LOC106306703, LOC106344660, LOC106323985, LOC106302509, LOC106312010, LOC106341994, LOC106296344, LOC106292341, LOC106338851, LOC106295051, LOC106335454, LOC106295729, LOC106318302,
LOC106335365, LOC106302433, LOC106323265, LOC106331539, LOC106306364, LOC106295590, LOC106296219, LOC106336036, LOC106341099, LOC106296843, LOC106329556, LOC106315017, LOC106338413, LOC106344942, LOC106320188, LOC106303863, LOC106341138, LOC106295872, LOC106305963, LOC106305069, LOC106323908, LOC106292723, LOC106311723, LOC106306808, LOC106293864,
LOC106331175, LOC106311926, LOC106331327, LOC106301775, LOC106307665, LOC106293358, LOC106316265, LOC106311702, LOC106312413, LOC106319198, LOC106317455, LOC106298282, LOC106321288, LOC106307463, LOC106334460, LOC106322758, LOC106338283, LOC106320654, LOC106338013, LOC106310384, LOC106295870, LOC106331934, LOC106303957, LOC106320690, TRNAS-GCU,
LOC106323336, LOC106317621, LOC106342520, LOC106317722, LOC106335323, LOC106315068, LOC106298737, LOC106306629, LOC106339736, LOC106307570, LOC106335780, LOC106300338, LOC106335064, LOC106309786, LOC106317852, LOC106328390, TRNAL-AAG, LOC106338415, LOC106312437, LOC106335378, LOC106309658, LOC106309406, LOC106328825, LOC106344901, LOC106338504,
TRNAV-UAC, LOC106295113, LOC106333172, LOC106341726, LOC106330447, LOC106334561, LOC106342836, LOC106339180, LOC106343271, LOC106303207, LOC106329967, LOC106321151, LOC106337295, LOC106344227, LOC106316365, LOC106341213, LOC106337447, LOC106335695, LOC106304839, LOC106337686, LOC106335334, LOC106310069, LOC106298665, LOC106344228, LOC106315243,
LOC106332978, LOC106338340, LOC106345101, LOC106300948, LOC106307384, LOC106301659, LOC106303525, LOC106335016, LOC106301990, LOC106321773, LOC106338086, LOC106292186, LOC106342390, LOC106338414, LOC106342846, LOC106324133, LOC106298408, LOC106313022, LOC106326178, LOC106311981, LOC106313393, LOC106298162, LOC106342035, LOC106315211, LOC106335599,
LOC106314704, LOC106331712, LOC106294596, LOC106342114, LOC106337054, LOC106313392, LOC106297879, LOC106337927, LOC106337015, LOC106313381, LOC106300305, LOC106330548, LOC106340343, LOC106338587, LOC106329589, LOC106310930, LOC106324653, LOC106299328, LOC106334588, LOC106338914, LOC106297356, LOC106344349, LOC106328544, LOC106314574, LOC106341895,
LOC106302606, LOC106341572, LOC106338535, LOC106307578, LOC106322096, LOC106339018, TRNAG-UCC, LOC106340363, LOC106315608, LOC106300929, LOC106325287, LOC106331506, LOC106312484, LOC106320321, LOC106334652, LOC106313975, LOC106327254, LOC106329089, LOC106335295, LOC106335550, LOC106299995, LOC106313207, LOC106300448, LOC106292916, LOC106337822,
LOC106338048, LOC106344269, LOC106323311, LOC106319212, LOC106308038, LOC106302500, LOC106327028, LOC106312357, LOC106333329, LOC106337568, LOC106336396, LOC106323652, LOC106293240, LOC106334229, LOC106323328, LOC106300145, LOC106299830, LOC106334489, LOC106309088, LOC106313891, LOC106303642, LOC106296902, LOC106330807, LOC106329657, LOC106302772,
LOC106316428, LOC106328674, LOC106319861, LOC106296077, LOC106314338, LOC106308495, LOC106319466, LOC106295513, LOC106294789, LOC106314883, LOC106324534, LOC106312826, LOC106300423, LOC106304864, LOC106295329, LOC106318375, LOC106320317, LOC106340824, LOC106335926, LOC106343427, LOC106292258, LOC106292477, LOC106302590, LOC106329917, LOC106341650,
LOC106340742, LOC106310525, LOC106333067, LOC106295323, LOC106301583, LOC106343580, LOC106296015, LOC106311840, LOC106315149, LOC106327291, LOC106329936, LOC106323599, LOC106337281, LOC106329306, LOC106303323, LOC106315380, LOC106293185, LOC106342604, LOC106329960, LOC106313974, LOC106318295, LOC106299791, LOC106344247, LOC106332752, LOC106332608,
LOC106308764, LOC106334840, LOC106317918, LOC106339979, LOC106337375, LOC106332187, LOC106325601, LOC106292543, LOC106317126, LOC106297607, LOC106323818, LOC106301634, LOC106315810, LOC106320369, LOC106321027, LOC106324403, LOC106301987, LOC106339530, LOC106306588, LOC106304182, LOC106334534, LOC106292478, LOC106295567, LOC106334030, LOC106319266,
LOC106307579, LOC106338482, LOC106330307, LOC106301914, LOC106312814, LOC106324811, LOC106314433, LOC106327165, LOC106293451, LOC106324570, LOC106343378, LOC106321192, LOC106335895, LOC106322476, LOC106319566, LOC106342541, LOC106299653, LOC106332303, LOC106342965, LOC106337065, LOC106310148, LOC106341636, LOC106313292, LOC106304282, LOC106329773,
LOC106342293, LOC106298841, LOC106318156, LOC106296885, LOC106306449, LOC106307318, LOC106326962, LOC106322818, LOC106344225, LOC106343951, LOC106322264, LOC106293924, LOC106321609, LOC106310716, LOC106339418, LOC106312621, LOC106319988, LOC106336175, LOC106295478, LOC106298401, LOC106296710, LOC106301453, LOC106339408, LOC106343617, LOC106336442,
LOC106338051, LOC106304408, LOC106328416, LOC106306525, LOC106298422, LOC106318775, LOC106312129, LOC106336887, LOC106332022, LOC106328172, LOC106309013, LOC106295360, LOC106317201, LOC106319700, LOC106293169, LOC106344728, LOC106293560, LOC106326563, LOC106333769, LOC106335815, LOC106311949, LOC106320909, LOC106323778, LOC106326943, LOC106318279,
LOC106296448, LOC106317627, LOC106316069, LOC106301166, LOC106326409, LOC106321439, LOC106309102, LOC106336677, LOC106308956, LOC106322440, LOC106330283, LOC106293120, LOC106337475, LOC106296614, LOC106307222, LOC106334968, LOC106330408, LOC106320637, LOC106343188, LOC106309014, LOC106331069, LOC106300023, LOC106322197, LOC106311994, LOC106295666,
LOC106294048, LOC106303133, LOC106315869, LOC106319034, LOC106335284, LOC106335629, LOC106296269, LOC106313218, LOC106337465, LOC106301575, LOC106332046, LOC106299822, LOC106297827, LOC106314955, LOC106311425, LOC106295791, LOC106330182, LOC106307935, LOC106309802, LOC106333213, LOC106310794, orf161, LOC106340960, LOC106327587, LOC106301539,
LOC106312742, LOC106305762, LOC106331993, LOC106320057, LOC106332796, LOC106302270, LOC106306632, LOC106321128, LOC106334147, LOC106296315, LOC106324200, LOC106340542, LOC106339936, LOC106295068, LOC106316723, LOC106320920, LOC106311855, LOC106304560, LOC106292563, LOC106316565, LOC106309853, LOC106311530, LOC106336791, LOC106333568, LOC106327186,
LOC106300293, LOC106338405, LOC106301484, LOC106328734, LOC106311668, LOC106310376, LOC106328203, LOC106301007, LOC106295485, LOC106313162, LOC106300450, LOC106342779, LOC106319545, LOC106294014, LOC106331259, LOC106296587, LOC106303565, LOC106313951, LOC106302117, LOC106326766, LOC106314281, LOC106313963, LOC106294322, LOC106319461, LOC106306290,
LOC106336010, LOC106342594, LOC106337450, LOC106328250, LOC106333787, LOC106305361, LOC106344008, LOC106317008, LOC106339056, LOC106343837, LOC106293941, LOC106311547, LOC106318895, LOC106328116, LOC106332677, LOC106299980, LOC106298689, LOC106330565, LOC106294515, LOC106333013, LOC106293938, LOC106336758, LOC106326637, LOC106297714, LOC106324089,
LOC106335184, LOC106327877, LOC106318422, LOC106304633, LOC106335261, LOC106308708, LOC106317556, LOC106296071, TRNAS-AGA, LOC106316446, LOC106308091, LOC106323483, LOC106318932, LOC106313590, LOC106300287, LOC106315623, LOC106339256, LOC106336410, LOC106341430, LOC106308811, LOC106331763, LOC106302850, LOC106337892, LOC106341245, LOC106304017,
LOC106292596, LOC106342650, LOC106331129, LOC106315571, LOC106339300, LOC106326455, LOC106339197, LOC106331981, LOC106341704, LOC106294637, LOC106308424, LOC106305670, LOC106316350, LOC106327273, LOC106318029, LOC106296463, LOC106315521, LOC106304915, LOC106321901, LOC106295494, LOC106306898, LOC106340639, LOC106296026, LOC106339261, LOC106332513,
LOC106309090, LOC106341044, LOC106333355, LOC106315284, LOC106321974, LOC106300497, LOC106343347, LOC106311277, LOC106307928, LOC106340800, LOC106307868, LOC106306981, TRNAK-UUU, LOC106293488, LOC106340690, LOC106340298, LOC106339045, LOC106343136, LOC106310092, LOC106296572, LOC106341950, LOC106333117, LOC106323941, LOC106335017, LOC106338058,
LOC106296508, LOC106343341, LOC106298541, LOC106333250, LOC106306894, LOC106310410, LOC106318162, LOC106311481, LOC106325197, LOC106325726, LOC106320496, LOC106324142, LOC106304547, LOC106299905, LOC106341657, LOC106313806, LOC106297469, LOC106324959, LOC106300034, LOC106295921, LOC106308527, LOC106300876, LOC106313099, LOC106314770, LOC106299572,
LOC106319402, LOC106334784, LOC106296248, LOC106343858, LOC106311500, LOC106301202, LOC106341230, LOC106313198, LOC106313630, LOC106305540, LOC106340969, LOC106340557, LOC106344875, LOC106342498, LOC106336140, LOC106338155, LOC106296934, LOC106341296, LOC106302809, LOC106332147, LOC106304777, LOC106336097, LOC106342674, LOC106322923, LOC106310538,
LOC106341438, LOC106324877, LOC106295593, LOC106297767, LOC106292890, LOC106342679, LOC106329838, LOC106293421, LOC106307514, LOC106306213, LOC106329560, LOC106294153, LOC106312121, LOC106332409, LOC106317882, LOC106319795, LOC106294824, LOC106312289, LOC106330475, LOC106330310, LOC106315019, LOC106318425, LOC106303226, LOC106296559, LOC106304318,
LOC106321236, LOC106294657, LOC106303020, LOC106294850, LOC106328034, LOC106299651, LOC106334705, LOC106329788, LOC106335497, LOC106324453, LOC106315926, LOC106292433, LOC106295943, LOC106329086, LOC106325936, LOC106312531, LOC106295912, LOC106301374, LOC106323577, LOC106326410, LOC106332907, LOC106308522, LOC106319575, LOC106327833, LOC106330174,
LOC106328460, LOC106302365, LOC106342731, LOC106313196, LOC106324553, LOC106335608, LOC106307087, LOC106301946, LOC106310281, LOC106320087, LOC106331388, LOC106313108, LOC106301891, LOC106295391, LOC106327302, LOC106330982, LOC106318175, LOC106310957, LOC106298543, TRNAS-UGA, LOC106344019, LOC106313339, LOC106309899, LOC106324832, LOC106294543,
LOC106309677, LOC106293721, LOC106315023, LOC106327950, LOC106332146, LOC106316280, LOC106306295, LOC106336675, LOC106337445, LOC106306020, LOC106324222, LOC106296355, LOC106330621, LOC106334452, LOC106302635, LOC106313772, LOC106298005, LOC106304934, LOC106295195, LOC106309849, LOC106316671, LOC106298862, LOC106308019, LOC106330356, LOC106298118,
LOC106318250, LOC106302871, LOC106312375, LOC106296790, LOC106319889, LOC106315633, LOC106331221, LOC106325556, LOC106304060, LOC106332835, LOC106327631, LOC106341494, LOC106343791, LOC106312367, LOC106340150, LOC106344416, LOC106307591, LOC106326499, LOC106344482, LOC106316470, LOC106335470, LOC106312834, LOC106334884, LOC106319464, LOC106308595,
LOC106343588, LOC106339204, LOC106293478, LOC106294719, LOC106335257, LOC106294640, LOC106309368, LOC106302914, LOC106343815, LOC106333252, LOC106330639, LOC106314117, LOC106306291, LOC106330896, LOC106328900, LOC106334962, LOC106317938, LOC106343515, LOC106344895, LOC106343438, LOC106292548, LOC106316999, LOC106294662, LOC106309481, LOC106342412,
LOC106332279, LOC106333652, LOC106340207, LOC106304183, LOC106329934, LOC106314034, LOC106324773, LOC106344795, LOC106309825, LOC106294616, LOC106305813, LOC106293755, LOC106342949, LOC106326574, LOC106320990, LOC106320620, LOC106297258, LOC106324742, LOC106319836, LOC106319609, LOC106319319, LOC106295382, LOC106312030, LOC106294581, LOC106314616,
LOC106335487, LOC106299853, LOC106328433, LOC106334014, LOC106343431, LOC106338176, LOC106334574, LOC106314273, LOC106322501, LOC106338767, LOC106320488, LOC106305328, LOC106309799, LOC106295754, LOC106296725, LOC106294615, LOC106325544, LOC106319165, LOC106311342, LOC106309618, LOC106330397, LOC106325649, LOC106333775, LOC106306929, LOC106302525,
LOC106303699, LOC106306114, LOC106336223, LOC106325148, LOC106297794, LOC106303407, LOC106324029, LOC106318636, LOC106307881, LOC106305828, LOC106315412, LOC106293105, LOC106325417, LOC106330085, LOC106302955, LOC106295123, LOC106298084, LOC106341941, LOC106323199, LOC106332019, LOC106303007, LOC106302484, LOC106294375, LOC106300609, LOC106317469,
LOC106330011, LOC106327812, LOC106305397, LOC106297111, LOC106306109, LOC106342093, LOC106327939, LOC106331687, LOC106338089, LOC106301251, LOC106312089, LOC106309249, LOC106314876, LOC106313881, LOC106305035, LOC106337326, LOC106318989, LOC106319238, LOC106297864, LOC106301334, LOC106302979, LOC106318337, LOC106322493, LOC106302602, LOC106317881,
LOC106341178, LOC106343104, LOC106303915, LOC106312193, LOC106295758, LOC106342219, LOC106322215, LOC106296875, LOC106336004, LOC106343996, LOC106341877, LOC106310133, LOC106335563, LOC106329391, LOC106334496, LOC106329191, LOC106319961, LOC106316925, LOC106297344, LOC106311001, LOC106338484, LOC106335726, LOC106310652, LOC106320239, LOC106292374,
LOC106342841, LOC106300117, LOC106322843, LOC106335221, LOC106344150, LOC106302610, LOC106292756, LOC106313521, LOC106320141, LOC106332030, LOC106343602, LOC106316078, LOC106310167, LOC106298085, LOC106298566, LOC106296643, LOC106327465, LOC106304209, LOC106329136, LOC106300593, LOC106318013, LOC106308360, LOC106343794, LOC106323787, LOC106338846,
LOC106334929, LOC106319515, LOC106337691, LOC106295309, LOC106345074, LOC106323981, LOC106327555, LOC106324284, LOC106299709, LOC106303261, LOC106294787, LOC106343583, LOC106336812, LOC106339485, LOC106306214, LOC106300444, LOC106303279, LOC106329715, LOC106296295, LOC106293648, LOC106334010, LOC106340864, LOC106320384, LOC106314543, LOC106313267,
LOC106307871, LOC106343531, LOC106310558, LOC106309370, LOC106315351, LOC106294213, LOC106320447, LOC106323271, LOC106327874, LOC106319932, LOC106317636, LOC106335190, LOC106338834, LOC106305384, LOC106297351, LOC106305460, LOC106317183, LOC106311782, LOC106296038, LOC106344570, LOC106338742, LOC106316092, LOC106338940, LOC106311076, LOC106334100

Regulon: LOC106302209 targets
